Entner-Doudoroff pathway in Croceibacterium atlanticum

Class: Carbohydrate metabolism. Proteins placed by automatic annotation (unreviewed entries).

Member: phosphogluconate dehydratase (EC 4.2.1.12). Genes: edd_2 (WYH_02547, A0A0F7KWJ6)
  6-phospho-D-gluconate = 2-dehydro-3-deoxy-6-phospho-D-gluconate + H2O [RHEA:17277]
